Vitamin B12 metabolism in Lelliottia amnigena
Subsystem of Lelliottia_amnigena_S20_bc20_testmultiplegenomes (TheMEMOLab/SalmonMicrobialGenomeAtlas_SMGA), a genome-scale metabolic model of Lelliottia amnigena. It holds 14 reactions and 8 genes.

reaction | equation | compartment | EC | gene rule | PMID
Cobinamide adenyltransferase | ATP + Cobinamide + proton <=> Adenosyl cobinamide + triphosphate(5-) | cytosol | 2.5.1.17 | Lelliottia_amnigena_S20_bc20__testmultiplegenomes.RAST.CDS.667 | -
Adenosyl cobinamide kinase | Adenosyl cobinamide + ATP => Adenosyl cobinamide phosphate + ADP + proton | cytosol | 2.7.1.156 | Lelliottia_amnigena_S20_bc20__testmultiplegenomes.RAST.CDS.7241 or Lelliottia_amnigena_S20_bc20__testmultiplegenomes.RAST.CDS.7240 | -
Adenosyl cobinamide phosphate guanyltransferase | Adenosyl cobinamide phosphate + GTP + proton => Adenosine-GDP-cobinamide + Diphosphate | cytosol | 2.7.7.62 | - | -
Adenosylcobalamin 5-phosphate synthase | Adenosine-GDP-cobinamide + N1-(alpha-D-ribosyl)-5,6-dimethylbenzimidazole => Adenosylcobalamin + GMP + proton | cytosol | 2.7.8.26 | - | -
cob(I)alamin adenosyltransferase | ATP + Cob(I)alamin + proton <=> Adenosylcobalamin + triphosphate(5-) | cytosol | 2.5.1.17 | Lelliottia_amnigena_S20_bc20__testmultiplegenomes.RAST.CDS.667 | -
Adenosyl cobinamide kinase (GTP) | Adenosyl cobinamide + GTP => Adenosyl cobinamide phosphate + GDP + proton | cytosol | - | Lelliottia_amnigena_S20_bc20__testmultiplegenomes.RAST.CDS.7240 or Lelliottia_amnigena_S20_bc20__testmultiplegenomes.RAST.CDS.7241 | -
Oxygen Independent coproporphyrinogen-III oxidase | 2 S-Adenosyl-L-methionine + Coproporphyrinogen III => 2 Carbon dioxide + 2 5-Deoxyadenosine + 2 L-methionine + Protoporphyrinogen IX | cytosol | 1.3.98.3, 1.3.99.22 | Lelliottia_amnigena_S20_bc20__testmultiplegenomes.RAST.CDS.4211 | -
protoporphyrinogen oxidase (anaerobic) | 3 Fumarate + Protoporphyrinogen IX => Protoporphyrin + 3 Succinate | cytosol | 1.3.3.4 | Lelliottia_amnigena_S20_bc20__testmultiplegenomes.RAST.CDS.3941 | -
cob(I)yrinic acid a,c-diamide adenosyltransferase | ATP + Cob(I)yrinate a,c diamide + proton => Adenosyl cobyrinate diamide + triphosphate(5-) | cytosol | 2.5.1.17 | Lelliottia_amnigena_S20_bc20__testmultiplegenomes.RAST.CDS.667 | -
alpha-ribazole 5-phosphate phosphatase | N1-(5-Phospho-alpha-D-ribosyl)-5,6-dimethylbenzimidazole + Water => hydrogenphosphate + N1-(alpha-D-ribosyl)-5,6-dimethylbenzimidazole | cytosol | 3.1.3.73 | - | -
S adenosyl L methionine uroporphyrinogen III C methyltransferase | S-Adenosyl-L-methionine + Uroporphyrinogen III <=> S-Adenosyl-L-homocysteine + proton + Precorrin 1 | cytosol | - | Lelliottia_amnigena_S20_bc20__testmultiplegenomes.RAST.CDS.3631 or Lelliottia_amnigena_S20_bc20__testmultiplegenomes.RAST.CDS.3629 or Lelliottia_amnigena_S20_bc20__testmultiplegenomes.RAST.CDS.3630 | -
S adenosyl L methionine precorrin 1 C methyltransferase | S-Adenosyl-L-methionine + Precorrin 1 <=> S-Adenosyl-L-homocysteine + dihydrosirohydrochlorin | cytosol | - | Lelliottia_amnigena_S20_bc20__testmultiplegenomes.RAST.CDS.3631 or Lelliottia_amnigena_S20_bc20__testmultiplegenomes.RAST.CDS.3630 or Lelliottia_amnigena_S20_bc20__testmultiplegenomes.RAST.CDS.3629 | -
sirohydrochlorin dehydrogenase (NAD) | dihydrosirohydrochlorin + Nicotinamide adenine dinucleotide => proton + Nicotinamide adenine dinucleotide - reduced + sirohydrochlorin | cytosol | 1.3.1.76 | Lelliottia_amnigena_S20_bc20__testmultiplegenomes.RAST.CDS.3629 or Lelliottia_amnigena_S20_bc20__testmultiplegenomes.RAST.CDS.3630 or Lelliottia_amnigena_S20_bc20__testmultiplegenomes.RAST.CDS.3631 | -
sirohydrochlorin ferrochelatase | Fe2+ + sirohydrochlorin => 3 proton + Siroheme | cytosol | 4.99.1.4 | Lelliottia_amnigena_S20_bc20__testmultiplegenomes.RAST.CDS.3630 or Lelliottia_amnigena_S20_bc20__testmultiplegenomes.RAST.CDS.3629 or Lelliottia_amnigena_S20_bc20__testmultiplegenomes.RAST.CDS.3631 | -

Genes: Lelliottia_amnigena_S20_bc20__testmultiplegenomes.RAST.CDS.7241, Lelliottia_amnigena_S20_bc20__testmultiplegenomes.RAST.CDS.7240, Lelliottia_amnigena_S20_bc20__testmultiplegenomes.RAST.CDS.667, Lelliottia_amnigena_S20_bc20__testmultiplegenomes.RAST.CDS.4211, Lelliottia_amnigena_S20_bc20__testmultiplegenomes.RAST.CDS.3631, Lelliottia_amnigena_S20_bc20__testmultiplegenomes.RAST.CDS.3630, Lelliottia_amnigena_S20_bc20__testmultiplegenomes.RAST.CDS.3629, Lelliottia_amnigena_S20_bc20__testmultiplegenomes.RAST.CDS.3941